Lipoprotein biosynthesis (signal peptide cleavage) in Albimonas donghaensis

Class: Protein modification. Proteins placed by automatic annotation (unreviewed entries).

Other members. Genes: lspA (SAMN05444336_102317, A0A1H2WAJ6)
